LOC106331484 targets (part 1 of 2)
Brassica oleracea, PlantRegMap

Genes with the motif in their promoter (2587):
LOC106325895, LOC106302567, LOC106330540, LOC106329161, LOC106295405, LOC106301237, LOC106301063, LOC106328844, LOC106306632, LOC106320079, LOC106311597, LOC106294816, LOC106334219, LOC106315068, LOC106307871, LOC106299710, LOC106305407, LOC106327008, LOC106331063, LOC106302230, LOC106343341, LOC106340726, LOC106321440, LOC106330577, LOC106311884,
LOC106335760, LOC106306670, LOC106335156, LOC106342300, LOC106311406, LOC106310275, LOC106298434, LOC106341678, LOC106305168, LOC106294587, LOC106292824, LOC106316078, LOC106311840, LOC106312289, LOC106344052, LOC106318260, LOC106306249, LOC106324701, LOC106295906, LOC106331061, LOC106335953, LOC106297391, LOC106302347, LOC106294676, LOC106332727,
LOC106327350, TRNAS-GCU, LOC106317977, LOC106323083, LOC106329630, LOC106312584, LOC106316459, LOC106319638, LOC106326844, LOC106296005, LOC106297002, LOC106339147, LOC106327462, LOC106295324, LOC106344875, LOC106304141, LOC106335165, LOC106302411, LOC106293140, LOC106305078, LOC106294753, LOC106294235, LOC106324265, LOC106320316, LOC106327209,
LOC106319020, LOC106318921, LOC106312686, LOC106319038, LOC106342021, LOC106309944, LOC106304271, LOC106331830, LOC106320513, LOC106295195, LOC106333767, LOC106306696, LOC106334140, LOC106331372, LOC106292668, LOC106303843, LOC106315727, LOC106332646, LOC106333639, LOC106309681, LOC106327025, LOC106315680, LOC106293119, LOC106330855, LOC106334839,
LOC106301342, LOC106331792, LOC106332307, LOC106307105, LOC106312105, LOC106344677, TRNAL-CAA, LOC106338497, LOC106295812, LOC106343421, LOC106303094, LOC106312155, LOC106343553, LOC106307824, LOC106307865, LOC106335499, LOC106309559, LOC106327367, LOC106344562, LOC106296381, LOC106292897, LOC106343990, LOC106318837, LOC106295663, LOC106307338,
LOC106317365, LOC106315351, LOC106341844, LOC106308076, LOC106308818, LOC106309659, LOC106311156, LOC106341212, LOC106296822, LOC106295262, LOC106327109, LOC106315729, LOC106293590, LOC106292369, LOC106326439, LOC106328548, LOC106308101, LOC106319721, LOC106299821, LOC106330552, LOC106300938, LOC106321172, LOC106305351, LOC106306427, LOC106301868,
LOC106293101, LOC106333195, LOC106328739, LOC106313721, LOC106322177, LOC106303704, LOC106295639, LOC106342112, LOC106308724, LOC106298870, LOC106296714, LOC106326932, LOC106297233, LOC106292376, LOC106294301, LOC106335563, LOC106330901, LOC106320318, LOC106325049, LOC106317092, LOC106303654, LOC106320384, LOC106305459, LOC106334856, LOC106315969,
LOC106342173, LOC106318396, LOC106298405, LOC106324337, LOC106314315, LOC106326955, LOC106313691, LOC106293711, LOC106338356, LOC106312460, LOC106326718, LOC106344353, LOC106330164, LOC106319895, LOC106296835, LOC106303301, LOC106336107, LOC106333376, LOC106326847, LOC106317550, LOC106296128, LOC106337577, LOC106316407, LOC106324615, LOC106327303,
LOC106343757, LOC106298419, LOC106313335, LOC106292647, LOC106302815, LOC106319260, LOC106320317, LOC106337126, LOC106331839, LOC106328557, LOC106307630, LOC106321300, LOC106297757, LOC106336206, LOC106298118, LOC106310054, LOC106339574, LOC106336234, LOC106299166, LOC106337627, LOC106339657, LOC106323665, LOC106315398, LOC106341850, LOC106321094,
LOC106334479, LOC106293047, LOC106327820, LOC106330191, LOC106330425, LOC106297585, TRNAG-GCC, LOC106297339, LOC106339377, LOC106318582, LOC106315482, LOC106310047, LOC106304347, LOC106330747, LOC106309581, LOC106292257, LOC106302682, LOC106307066, LOC106307479, LOC106343519, LOC106308025, LOC106343602, LOC106318924, LOC106316486, LOC106325255,
LOC106324378, LOC106312847, LOC106331702, LOC106302969, LOC106318281, LOC106298408, LOC106312382, LOC106307436, LOC106311515, LOC106342910, LOC106327819, LOC106311903, LOC106327521, LOC106343339, LOC106339944, LOC106330861, LOC106308861, LOC106327821, LOC106310250, LOC106295424, LOC106318968, LOC106320291, LOC106330058, LOC106337281, LOC106297969,
LOC106343977, LOC106343387, LOC106305136, LOC106339256, LOC106317009, LOC106342782, LOC106301089, LOC106335932, LOC106324264, LOC106316815, LOC106325751, LOC106313222, LOC106294360, LOC106299040, LOC106311199, LOC106315812, LOC106294103, LOC106316957, LOC106299410, LOC106318133, LOC106312702, LOC106298203, LOC106293969, LOC106313933, LOC106305739,
LOC106330681, LOC106301795, LOC106334033, LOC106327352, LOC106341726, LOC106342108, LOC106297892, LOC106296962, LOC106293165, LOC106311768, LOC106344976, LOC106301602, LOC106311941, LOC106295754, LOC106299777, LOC106324745, LOC106322896, LOC106342309, LOC106329806, LOC106305796, LOC106341171, LOC106312870, LOC106323411, LOC106327392, LOC106315726,
LOC106323462, LOC106302703, LOC106295708, LOC106293032, LOC106314700, LOC106334011, LOC106317756, LOC106306975, LOC106296186, LOC106336232, LOC106293153, LOC106335075, LOC106324789, LOC106302020, LOC106332767, LOC106299055, LOC106317418, LOC106297307, LOC106308394, LOC106299991, LOC106336563, TRNAT-AGU, LOC106322267, LOC106329096, LOC106336965,
LOC106316496, LOC106307948, LOC106336195, LOC106309992, LOC106336106, LOC106330453, LOC106303945, LOC106335390, LOC106325505, LOC106313523, LOC106336020, LOC106303999, LOC106330126, LOC106327548, LOC106322694, LOC106300732, LOC106311842, LOC106338809, LOC106338094, LOC106331491, LOC106318776, LOC106322785, LOC106337884, LOC106330856, LOC106301058,
LOC106331202, LOC106313842, LOC106317005, LOC106322649, LOC106301771, LOC106306993, LOC106332194, LOC106313105, LOC106321822, LOC106336500, LOC106313546, LOC106293807, LOC106314386, LOC106326774, LOC106334845, LOC106326975, LOC106330991, LOC106335720, LOC106293021, LOC106335367, LOC106293579, LOC106330157, LOC106332976, LOC106292424, LOC106304502,
LOC106324993, LOC106316899, LOC106293687, LOC106328194, LOC106318413, LOC106294966, LOC106293608, LOC106333282, TRNAA-CGC, LOC106293567, LOC106327079, LOC106344248, LOC106335145, LOC106328142, LOC106327523, LOC106298459, LOC106292725, LOC106292682, LOC106344816, LOC106338746, LOC106344308, LOC106310715, LOC106335301, LOC106300901, LOC106327095,
LOC106318548, LOC106323459, LOC106330879, LOC106320344, LOC106298912, LOC106310133, LOC106329737, LOC106314241, LOC106309487, LOC106297315, LOC106309797, LOC106319598, LOC106294292, LOC106315476, LOC106323406, LOC106315272, LOC106326613, LOC106310774, LOC106294100, LOC106338611, LOC106308264, LOC106325022, LOC106292612, LOC106320034, LOC106342559,
LOC106295943, LOC106335928, LOC106293126, LOC106318887, LOC106334948, LOC106294097, LOC106334793, LOC106341510, LOC106322088, LOC106301885, LOC106315488, LOC106292454, LOC106337321, LOC106314986, LOC106307903, LOC106295500, LOC106324296, LOC106334803, LOC106318318, LOC106334484, LOC106292554, LOC106314092, LOC106304333, LOC106306425, LOC106344736,
LOC106300834, LOC106303637, LOC106297646, LOC106342930, LOC106334670, LOC106336317, LOC106337966, LOC106311340, LOC106296990, LOC106296676, LOC106323176, LOC106295142, LOC106294791, LOC106342132, LOC106330162, LOC106296137, LOC106304289, LOC106320205, TRNAY-GUA, LOC106314149, LOC106299224, LOC106332814, LOC106299474, LOC106302013, LOC106324759,
LOC106333940, LOC106320686, LOC106310471, LOC106318748, LOC106296559, LOC106339611, LOC106306602, LOC106327687, LOC106308016, LOC106307698, LOC106321693, LOC106304290, LOC106332325, LOC106324051, LOC106341708, LOC106345027, LOC106338619, LOC106345020, LOC106336172, LOC106313119, LOC106293624, LOC106322693, LOC106330935, LOC106307532, LOC106311736,
LOC106337338, LOC106296893, LOC106332643, LOC106325370, LOC106293461, LOC106324480, LOC106302835, LOC106301663, LOC106330775, LOC106310813, LOC106300885, LOC106324798, LOC106339708, LOC106342519, LOC106304360, LOC106327419, LOC106324312, LOC106337471, LOC106304993, LOC106297428, LOC106317783, LOC106325289, LOC106344251, LOC106315949, LOC106335939,
LOC106333475, LOC106297979, LOC106344106, LOC106338247, LOC106293656, LOC106323664, LOC106305126, LOC106295025, LOC106311943, LOC106309900, LOC106344247, LOC106312782, LOC106343969, LOC106342312, LOC106321425, LOC106333050, LOC106324283, LOC106341321, LOC106307468, LOC106293344, LOC106341709, LOC106323909, LOC106320372, LOC106315819, LOC106336588,
LOC106329210, LOC106337689, LOC106307910, LOC106315315, LOC106309496, LOC106337097, LOC106323210, LOC106299189, LOC106315019, LOC106339836, LOC106298648, LOC106312578, LOC106322921, LOC106309730, LOC106301822, LOC106294964, LOC106338288, LOC106325157, LOC106307365, LOC106334805, LOC106303759, LOC106324061, LOC106336629, LOC106302858, LOC106308813,
LOC106310815, LOC106319668, LOC106342603, LOC106302146, LOC106334282, LOC106316401, LOC106320073, LOC106343254, TRNAL-AAG, LOC106319167, LOC106313023, LOC106310384, LOC106295977, LOC106342985, LOC106329002, LOC106333284, LOC106326527, LOC106300507, LOC106319062, LOC106337703, LOC106309701, LOC106298163, LOC106324541, LOC106300110, LOC106302761,
LOC106292437, LOC106315455, LOC106316265, LOC106343079, LOC106316233, LOC106308867, LOC106336085, LOC106294865, LOC106310916, LOC106337953, LOC106300277, LOC106327692, LOC106301655, LOC106330187, LOC106313537, LOC106309353, LOC106342832, LOC106309067, LOC106309304, LOC106299329, LOC106301683, LOC106292959, LOC106309130, LOC106326512, LOC106307995,
LOC106292252, LOC106344795, LOC106319057, LOC106300150, LOC106306987, LOC106328436, LOC106296371, LOC106344939, LOC106298529, LOC106326166, LOC106322634, LOC106301529, LOC106328946, LOC106318354, LOC106340249, LOC106340431, LOC106294755, LOC106299634, LOC106321043, LOC106303976, LOC106296781, LOC106311934, LOC106317784, LOC106340460, LOC106340568,
LOC106310775, LOC106324257, LOC106334768, LOC106317198, LOC106342084, LOC106334502, LOC106344506, LOC106305716, LOC106341319, LOC106328300, LOC106311286, LOC106331057, LOC106297331, LOC106307056, LOC106332533, LOC106327313, LOC106316057, LOC106301667, LOC106334191, LOC106307337, LOC106321333, LOC106305710, LOC106292754, LOC106319225, LOC106303407,
LOC106301528, LOC106303447, trnI, LOC106338758, LOC106337417, LOC106296934, LOC106338492, LOC106310089, LOC106309608, LOC106339652, LOC106344819, LOC106301189, LOC106327048, LOC106321254, LOC106307487, LOC106339247, LOC106318249, LOC106342181, LOC106331509, LOC106339018, LOC106344982, LOC106332090, LOC106328188, LOC106329764, LOC106325759,
LOC106336904, LOC106317805, LOC106307308, LOC106333540, LOC106327927, LOC106323012, LOC106317869, LOC106342758, LOC106332412, LOC106321553, LOC106293273, LOC106298930, LOC106327618, LOC106293951, LOC106328401, LOC106309312, LOC106299084, LOC106313896, LOC106299685, TRNAS-UGA, LOC106343078, LOC106341671, LOC106342853, LOC106336572, LOC106303409,
LOC106321471, LOC106321717, LOC106302697, LOC106341300, LOC106303953, LOC106302891, LOC106339658, LOC106298080, LOC106305786, LOC106314447, LOC106326076, LOC106344131, LOC106315821, LOC106309416, LOC106325364, LOC106329334, LOC106300673, LOC106296075, LOC106317057, LOC106314075, LOC106342604, LOC106300465, LOC106343377, LOC106328263, LOC106323775,
LOC106310955, LOC106310281, LOC106301573, LOC106313569, LOC106331453, LOC106334143, LOC106341870, LOC106293457, LOC106330337, LOC106343097, LOC106296550, LOC106304426, LOC106315814, LOC106325065, LOC106323528, LOC106306120, LOC106294565, LOC106299418, LOC106312404, LOC106319729, LOC106336462, LOC106339174, LOC106342277, LOC106304247, LOC106298011,
LOC106301079, LOC106330560, LOC106316992, LOC106305979, LOC106335858, LOC106324591, LOC106302634, LOC106303064, LOC106331852, LOC106299786, LOC106292865, LOC106318977, LOC106312994, LOC106300165, LOC106342785, LOC106311281, LOC106297349, LOC106328438, LOC106323302, LOC106311603, LOC106304698, LOC106323732, LOC106335098, LOC106338956, LOC106299366,
LOC106310523, LOC106329811, LOC106300447, LOC106310164, LOC106327914, LOC106330909, LOC106294664, LOC106339793, LOC106328175, LOC106307051, LOC106334564, LOC106337220, LOC106292317, LOC106330829, LOC106294849, LOC106301441, LOC106293162, LOC106320214, LOC106316825, LOC106303044, LOC106294958, LOC106343219, LOC106332587, LOC106294104, LOC106292975,
LOC106299708, LOC106315416, LOC106313563, LOC106304042, LOC106334024, LOC106315298, LOC106293043, LOC106336161, LOC106314987, LOC106325632, LOC106292671, LOC106298645, LOC106325460, LOC106330697, LOC106292660, LOC106297258, LOC106337932, LOC106314238, LOC106331412, LOC106328882, LOC106293563, LOC106299556, LOC106312247, LOC106301109, LOC106331637,
LOC106305569, LOC106298515, LOC106305593, LOC106312874, LOC106305611, LOC106317224, LOC106324688, LOC106295128, LOC106333154, LOC106301077, LOC106338532, LOC106323968, LOC106293887, LOC106294713, LOC106337670, LOC106309884, LOC106311259, LOC106305636, LOC106320001, LOC106305029, LOC106326562, LOC106335064, LOC106327963, LOC106329172, LOC106298290,
LOC106315856, LOC106332589, LOC106299256, LOC106324882, LOC106344977, LOC106344282, LOC106304063, LOC106324226, LOC106302292, LOC106298556, LOC106317958, LOC106327038, LOC106326176, LOC106315546, LOC106304254, LOC106327291, LOC106319303, LOC106313443, LOC106292654, LOC106314671, LOC106292186, LOC106337078, LOC106340210, LOC106305724, LOC106299621,
LOC106342208, LOC106338994, LOC106292591, LOC106317743, LOC106305204, LOC106293530, LOC106313271, LOC106301046, LOC106341662, LOC106330880, LOC106322443, LOC106332196, LOC106344079, LOC106294304, LOC106325403, LOC106333961, LOC106331266, LOC106328671, LOC106344147, LOC106296221, LOC106293254, LOC106311503, LOC106333583, LOC106334624, LOC106318690,
LOC106298737, LOC106296321, LOC106319851, LOC106344225, LOC106308078, LOC106300130, LOC106329913, LOC106295279, LOC106327426, LOC106305006, LOC106323021, LOC106309492, LOC106302116, LOC106314116, LOC106302017, LOC106298115, LOC106313788, LOC106302878, LOC106294479, LOC106337850, LOC106305977, LOC106309783, LOC106303187, LOC106308399, LOC106321118,
LOC106321637, LOC106318049, LOC106294568, LOC106300864, LOC106344315, LOC106293755, LOC106327779, LOC106307592, LOC106293741, LOC106320302, LOC106317286, LOC106335379, LOC106298573, LOC106299557, LOC106306250, LOC106323079, LOC106293163, LOC106328693, LOC106305286, LOC106312324, LOC106317800, LOC106310490, LOC106308155, LOC106304208, LOC106312136,
LOC106311526, LOC106315598, LOC106340341, LOC106335228, LOC106320765, LOC106319814, LOC106307134, LOC106317750, LOC106321504, LOC106329365, LOC106343611, LOC106331473, LOC106333922, LOC106292319, LOC106318628, LOC106309481, LOC106344382, LOC106321049, LOC106337587, LOC106324044, LOC106314975, LOC106331631, LOC106333189, LOC106337291, LOC106301905,
LOC106294090, LOC106311267, LOC106307475, LOC106340962, LOC106342846, LOC106303050, LOC106305246, LOC106318669, LOC106330093, LOC106300608, LOC106314494, LOC106324773, LOC106313677, LOC106344893, LOC106340377, LOC106311965, LOC106330732, LOC106333768, LOC106339576, LOC106334497, LOC106322811, LOC106343650, LOC106341386, LOC106305124, LOC106337343,
LOC106309400, LOC106306969, LOC106338670, LOC106332315, LOC106316917, LOC106338465, LOC106302760, LOC106330889, LOC106293031, LOC106337902, LOC106300096, LOC106339281, LOC106335103, LOC106330290, LOC106301995, LOC106341284, LOC106316824, LOC106334685, LOC106305670, LOC106317731, LOC106341015, LOC106314061, LOC106335046, LOC106303748, LOC106314283,
LOC106309964, LOC106326620, LOC106311559, LOC106331120, LOC106339762, LOC106297275, LOC106296885, LOC106332437, LOC106338556, LOC106343745, LOC106333055, LOC106307213, LOC106327974, LOC106296237, LOC106320086, LOC106306836, LOC106302542, TRNAF-GAA, LOC106328081, LOC106318475, LOC106317907, LOC106305224, LOC106341048, LOC106342101, LOC106336092,
LOC106336439, LOC106337217, LOC106308760, LOC106295555, LOC106325041, LOC106338908, LOC106300455, LOC106312933, LOC106306888, LOC106297340, LOC106340264, LOC106296124, LOC106302365, LOC106311222, LOC106319259, LOC106330587, LOC106343034, LOC106306590, LOC106299784, LOC106331911, LOC106293860, LOC106324205, LOC106342301, LOC106337252, LOC106292168,
LOC106336573, LOC106319094, LOC106305957, LOC106308342, LOC106314070, LOC106319330, LOC106314165, LOC106302967, LOC106300485, LOC106314512, LOC106326637, LOC106344053, LOC106297072, LOC106297028, LOC106316277, LOC106309938, LOC106305548, LOC106345008, LOC106312137, LOC106310640, LOC106322967, LOC106314981, LOC106300179, LOC106313412, LOC106324722,
LOC106292389, LOC106341270, LOC106312546, LOC106328505, LOC106336606, LOC106344962, LOC106328445, LOC106295622, LOC106334418, LOC106295638, LOC106339879, LOC106303922, LOC106308665, LOC106331597, LOC106328794, LOC106330604, LOC106306439, LOC106314880, LOC106311575, LOC106298074, LOC106293409, LOC106325037, LOC106337872, LOC106306673, LOC106337649,
LOC106329104, LOC106312590, LOC106324744, LOC106304708, LOC106299279, LOC106342541, LOC106313140, LOC106292965, LOC106340375, LOC106301113, LOC106319054, LOC106320527, LOC106299738, LOC106320628, LOC106330424, LOC106304895, LOC106314314, LOC106309465, LOC106333563, LOC106315302, LOC106333875, LOC106334321, LOC106337674, LOC106314363, LOC106313071,
LOC106344763, LOC106297812, LOC106328519, LOC106296758, LOC106329575, LOC106313433, LOC106324917, LOC106337659, LOC106304404, LOC106299575, LOC106315522, LOC106292266, LOC106343280, LOC106329492, LOC106344904, LOC106334304, LOC106299340, LOC106337231, LOC106326992, LOC106301782, LOC106321802, LOC106327826, LOC106327958, LOC106303240, LOC106303100,
LOC106301186, LOC106338414, LOC106333226, LOC106295755, LOC106337099, LOC106319697, LOC106344884, LOC106308378, LOC106298465, LOC106331992, LOC106334379, LOC106300327, LOC106327746, LOC106323828, LOC106330981, LOC106306125, LOC106313022, LOC106327639, LOC106333964, LOC106311691, LOC106338750, LOC106322872, LOC106318057, LOC106337929, LOC106337458,
LOC106341896, LOC106298253, LOC106292630, LOC106313229, LOC106337808, LOC106303373, LOC106305837, LOC106330646, LOC106309836, LOC106295941, LOC106340742, LOC106330639, LOC106314893, LOC106296247, LOC106339261, LOC106298019, LOC106323983, LOC106320160, LOC106296814, LOC106314111, LOC106321636, LOC106315773, LOC106321050, LOC106320410, LOC106314043,
LOC106334583, LOC106321627, LOC106320925, LOC106333059, LOC106343120, LOC106296426, LOC106294680, LOC106295513, LOC106306675, LOC106311020, LOC106307850, LOC106316709, LOC106344725, LOC106337017, LOC106328998, LOC106323341, LOC106344584, LOC106335282, LOC106326578, LOC106308650, LOC106311714, LOC106296245, LOC106326301, LOC106338175, LOC106312988
